HuR (ELAVL1) binds and stabilizes mRNA

Organism: Gallus gallus
Source: Reactome R-GGA-450520; GO: regulation of mRNA stability (GO:0043488)

Inferred computationally, by protein orthology, from the curated human pathway; names of forms and residue numbers follow that pathway's proteins.

Part of: Regulation of mRNA stability by proteins that bind AU-rich elements

PMID: 16391004, 14976220, 18285462, 12440953, 12704645, 17392515

Steps, following the curated links (steps without a link are placed after those that make their inputs):

Step 1: PKCdelta phosphorylates HuR
Reaction: ELAVL1 + 2 ATP -> phospho-ELAVL1 {O-phospho-L-serine at 221, O-phospho-L-serine at 318} + 2 ADP
Compartment: nucleoplasm
Enzyme or catalyst: PRKCD(1-676), diacylglycerol-dependent, calcium-independent serine/threonine kinase activity (EC 2.7.11.13)
PMID: 18285462
Next: step 2

Step 2: p-S318,221-HuR binds mRNA
Reaction: mRNA Transcript Targeted by HuR Phosphorylated on Ser221 and Ser318 + phospho-ELAVL1 {O-phospho-L-serine at 221, O-phospho-L-serine at 318} -> HuR with phosphoserine221 and phosphoserine318:mRNA Complex
Compartment: nucleoplasm
Where:
  HuR with phosphoserine221 and phosphoserine318:mRNA Complex = complex of mRNA Transcript Targeted by HuR Phosphorylated on Ser221 and Ser318, phospho-ELAVL1 {O-phospho-L-serine at 221, O-phospho-L-serine at 318}
PMID: 18285462, 20086103

Step 3: p-S158,221-HuR binds mRNA
Reaction: phospho-ELAVL1 {O-phospho-L-serine at 158, O-phospho-L-serine at 221} + mRNA Transcript Targeted by HuR Phosphorylated on Ser158 and Ser318. -> HuR with phosphoserine221 and phosphoserine158:mRNA Complex
Compartment: nucleoplasm
Where:
  HuR with phosphoserine221 and phosphoserine158:mRNA Complex = complex of phospho-ELAVL1 {O-phospho-L-serine at 158, O-phospho-L-serine at 221}, mRNA Transcript Targeted by HuR Phosphorylated on Ser158 and Ser318.
PMID: 17392515

Step 4: HuR binds mRNAs in the nucleus
Reaction: mRNA Transcript Targeted by HuR with Unknown Phosphorylation + ELAVL1 -> HuR with Unknown Phosphorylation: mRNA Complex
Compartment: nucleoplasm
Where:
  HuR with Unknown Phosphorylation: mRNA Complex = complex of mRNA Transcript Targeted by HuR with Unknown Phosphorylation, ELAVL1
PMID: 17517897, 11018049, 11834731, 16484227, 14981256

Members (2): ELAVL1, PRKCD